MapMan bin: Vesicle trafficking > exocytic trafficking > Exocyst complex
Species: Asparagus officinalis
Database: MapMan bin assignment (PLAZA 5.0)
Identifier: 22.5.1
Parent bin: Vesicle trafficking > exocytic trafficking
Child terms with annotated genes: Vesicle trafficking > exocytic trafficking > Exocyst complex > component EXO70 (12); Vesicle trafficking > exocytic trafficking > Exocyst complex > component SEC3 (2); Vesicle trafficking > exocytic trafficking > Exocyst complex > component SEC5 (1); Vesicle trafficking > exocytic trafficking > Exocyst complex > component SEC6 (1); Vesicle trafficking > exocytic trafficking > Exocyst complex > component SEC8 (1); Vesicle trafficking > exocytic trafficking > Exocyst complex > component SEC10 (2); Vesicle trafficking > exocytic trafficking > Exocyst complex > component SEC15 (2); Vesicle trafficking > exocytic trafficking > Exocyst complex > component EXO84 (4)

Vesicle trafficking > exocytic trafficking > Exocyst complex > component EXO70 (12):
evm.TU.AsparagusV1_02.330.V1.1, evm.TU.AsparagusV1_05.2826.V1.1, evm.TU.AsparagusV1_05.2423.V1.1, evm.TU.AsparagusV1_04.1446.V1.1, evm.TU.AsparagusV1_07.1801.V1.1, evm.TU.AsparagusV1_06.388.V1.1, evm.TU.AsparagusV1_03.2500.V1.1, evm.TU.AsparagusV1_05.3501.V1.1, evm.TU.AsparagusV1_08.2677.V1.1, evm.TU.AsparagusV1_10.494.V1.1, evm.TU.AsparagusV1_01.344.V1.1, evm.TU.AsparagusV1_09.299.V1.1

Vesicle trafficking > exocytic trafficking > Exocyst complex > component SEC3 (2):
evm.TU.AsparagusV1_03.823.V1.1 evm.TU.AsparagusV1_07.764.V1.1

Vesicle trafficking > exocytic trafficking > Exocyst complex > component SEC5 (1):
- evm.TU.AsparagusV1_Unassigned.597.V1.1

Vesicle trafficking > exocytic trafficking > Exocyst complex > component SEC6 (1):
- evm.TU.AsparagusV1_06.439.V1.1

Vesicle trafficking > exocytic trafficking > Exocyst complex > component SEC8 (1):
- evm.TU.AsparagusV1_07.1233.V1.1

Vesicle trafficking > exocytic trafficking > Exocyst complex > component SEC10 (2):
- evm.TU.AsparagusV1_02.997.V1.1
- evm.TU.AsparagusV1_09.621.V1.1

Vesicle trafficking > exocytic trafficking > Exocyst complex > component SEC15 (2):
evm.TU.AsparagusV1_04.214.V1.1, evm.TU.AsparagusV1_08.3179.V1.1

Vesicle trafficking > exocytic trafficking > Exocyst complex > component EXO84 (4):
- evm.TU.AsparagusV1_07.3847.V1.1
- evm.TU.AsparagusV1_07.3854.V1.1
- evm.TU.AsparagusV1_03.1113.V1.1
- evm.TU.AsparagusV1_07.1984.V1.1
